Organism: Lutibacter agarilyticus. Proteins placed by automatic annotation (unreviewed entries).

Sub-pathway: FAD from FMN
Step 1 of 1: FAD synthase (EC 2.7.7.2); riboflavin kinase (EC 2.7.1.26). Genes: SAMN06265371_10299 (A0A238VWI3)
  FMN + ATP + H(+) = FAD + diphosphate [RHEA:17237]
  riboflavin + ATP = FMN + ADP + H(+) [RHEA:14357]

Pathway: FAD biosynthesis (cofactor biosynthesis) in Lutibacter agarilyticus.
